Fatty acid biosynthesis in Streptomyces rubellomurinus

Class: Lipid metabolism. Proteins placed by automatic annotation (unreviewed entries).

Member: beta-ketoacyl-[acyl-carrier-protein] synthase III (EC 2.3.1.180). Genes: fabH (VM95_27140, A0A0F2T8C9), fabH (VM95_08860, A0A0F2TH40)
  malonyl-[ACP] + acetyl-CoA + H(+) = 3-oxobutanoyl-[ACP] + CO2 + CoA [RHEA:12080]
Member: 3-oxoacyl-[acyl-carrier-protein] reductase (EC 1.1.1.100). Genes: VM95_28960 (A0A0F2T7C9), VM95_21745 (A0A0F2TCX4), VM95_09785 (A0A0F2TJ21)
  a (3R)-hydroxyacyl-[ACP] + NADP(+) = a 3-oxoacyl-[ACP] + NADPH + H(+) [RHEA:17397]
Member: beta-ketoacyl-[acyl-carrier-protein] synthase I (EC 2.3.1.41); beta-ketoacyl-[acyl-carrier-protein] synthase II (EC 2.3.1.179). Genes: VM95_08850 (A0A0F2TL90)
  a fatty acyl-[ACP] + malonyl-[ACP] + H(+) = a 3-oxoacyl-[ACP] + holo-[ACP] + CO2 [RHEA:22836]
  (9Z)-hexadecenoyl-[ACP] + malonyl-[ACP] + H(+) = 3-oxo-(11Z)-octadecenoyl-[ACP] + holo-[ACP] + CO2 [RHEA:55040]
Other members. Genes: acpP (VM95_28975, A0A0F2TBL9), acpP (VM95_08855, A0A0F2TGX9)
